Lipopolysaccharide biosynthesis in Paraburkholderia fungorum
Subsystem of Paraburkholderia_fungorum_MAG_01_testmultiplegenomes (TheMEMOLab/SalmonMicrobialGenomeAtlas_SMGA), a genome-scale metabolic model of Paraburkholderia fungorum. It holds 30 reactions and 9 genes.

reaction | equation | compartment | EC | gene rule | PMID
3-deoxy-D-manno-octulosonic-acid 8-phosphate synthease, reversible | D-Arabinose 5-phosphate + Water + Phosphoenolpyruvate <=> 3-Deoxy-D-manno-octulosonate 8-phosphate + hydrogenphosphate | cytosol | - | - | -
3-deoxy-manno-octulosonate-8-phosphatase | Water + 3-Deoxy-D-manno-octulosonate 8-phosphate => 3-Deoxy-D-manno-2-octulosonate + hydrogenphosphate | cytosol | 3.1.3.45 | Paraburkholderia_fungorum_MAG_01__testmultiplegenomes.RAST.CDS.2313 | -
3-deoxy-manno-octulosonate cytidylyltransferase | CTP + 3-Deoxy-D-manno-2-octulosonate => CMP-3-deoxy-D-manno-octulosonate + Diphosphate | cytosol | 2.7.7.38 | Paraburkholderia_fungorum_MAG_01__testmultiplegenomes.RAST.CDS.606 | -
3-deoxy-D-manno-octulosonic acid transferase | CMP-3-deoxy-D-manno-octulosonate + KDO-lipid IV(A) <=> CMP + proton + KDO(2)-lipid IV(A) | cytosol | - | - | -
Endotoxin Synthesis (lauroyl transferase) | Dodecanoyl-ACP (n-C12:0ACP) + KDO(2)-lipid IV(A) => acyl carrier protein + KDO(2)-lipid IV(A) with laurate | cytosol | 2.3.1.241 | Paraburkholderia_fungorum_MAG_01__testmultiplegenomes.RAST.CDS.241 | -
Endotoxin Synthesis (myristoyl transferase) | KDO(2)-lipid IV(A) with laurate + Myristoyl-ACP (n-C14:0ACP) => acyl carrier protein + KDO(2)-lipid (A) | cytosol | 2.3.1.243 | - | -
heptosyltransferase I (LPS core synthesis) | ADP-L-glycero-D-manno-heptose + KDO(2)-lipid (A) => ADP + proton + heptosyl-kdo2-lipidA | cytosol | 2.4 | Paraburkholderia_fungorum_MAG_01__testmultiplegenomes.RAST.CDS.764 | -
heptosyltransferase II (LPS core synthesis) | ADP-L-glycero-D-manno-heptose + heptosyl-kdo2-lipidA => ADP + proton + heptosyl-heptosyl-kdo2-lipidA | cytosol | 2 | Paraburkholderia_fungorum_MAG_01__testmultiplegenomes.RAST.CDS.2172 | -
LPS heptose kinase I (LPS core synthesis) | ATP + heptosyl-heptosyl-kdo2-lipidA => ADP + proton + phospho-heptosyl-heptosyl-kdo2-lipidA | cytosol | - | - | -
heptosyltransferase III (LPS core synthesis) | ADP-L-glycero-D-manno-heptose + phospho-heptosyl-heptosyl-kdo2-lipidA => ADP + proton + heptosyl-phospho-heptosyl-heptosyl-kdo2-lipidA | cytosol | - | - | -
LPS heptose kinase II (LPS core synthesis) | ATP + heptosyl-phospho-heptosyl-heptosyl-kdo2-lipidA => ADP + proton + phospho-heptosyl-phospho-heptosyl-heptosyl-kdo2-lipidA | cytosol | - | - | -
3-deoxy-D-manno-octulosonic acid transferase III (LPS core biosynthesis) | CMP-3-deoxy-D-manno-octulosonate + phospho-heptosyl-phospho-heptosyl-heptosyl-kdo2-lipidA => CMP + proton + kdo-phospho-heptosyl-phospho-heptosyl-heptosyl-kdo2-lipidA | cytosol | - | - | -
rhamnosyltransferase I (LPS core biosynthesis) | dTDP-L-rhamnose + kdo-phospho-heptosyl-phospho-heptosyl-heptosyl-kdo2-lipidA => dTDP + proton + inner core oligosaccharide lipid A (E coli) | cytosol | - | - | -
glucosyltransferase I (LPS core synthesis) | inner core oligosaccharide lipid A (E coli) + UDPglucose => glucosyl-inner core oligosaccharide lipid A + proton + UDP | cytosol | - | - | -
galactosyltransferase I (LPS core synthesis) | glucosyl-inner core oligosaccharide lipid A + UDPglucose => galactosyl-glucosyl-inner core oligosaccharide lipid A + proton + UDP | cytosol | - | - | -
glucosyltransferase II (LPS core synthesis) | galactosyl-glucosyl-inner core oligosaccharide lipid A + UDPglucose => glucosyl-galactosyl-glucosyl-inner core oligosaccharide lipid A + proton + UDP | cytosol | - | - | -
glucosyltransferase III (LPS core synthesis) | glucosyl-galactosyl-glucosyl-inner core oligosaccharide lipid A + UDPglucose => glucosyl-glucosyl-galactosyl-glucosyl-inner core oligosaccharide lipid A + proton + UDP | cytosol | - | - | -
heptosyltransferase IV (LPS core synthesis) | ADP-L-glycero-D-manno-heptose + glucosyl-glucosyl-galactosyl-glucosyl-inner core oligosaccharide lipid A => ADP + core oligosaccharide lipid A + proton | cytosol | 2.4.1.56 | - | -
3-deoxy-D-manno-octulosonic acid transferase | CMP-3-deoxy-D-manno-octulosonate + 2,3,23-Tetrakis(beta-hydroxymyristoyl)-D-glucosaminyl-1,6-beta-D-glucosamine 1,4-bisphosphate => CMP + proton + KDO-lipid IV(A) | cytosol | 2.4.99.12 | - | -
sedoheptulose 7-phosphate isomerase (reversible) | Sedoheptulose 7-phosphate <=> D-Glycero-D-manno-heptose 7-phosphate | cytosol | - | - | -
D-glycero-D-manno-heptose 7-phosphate kinase | ATP + D-Glycero-D-manno-heptose 7-phosphate => ADP + D-Glycero-D-manno-heptose 1,7-bisphosphate + proton | cytosol | - | (Paraburkholderia_fungorum_MAG_01__testmultiplegenomes.RAST.CDS.2424 or Paraburkholderia_fungorum_MAG_01__testmultiplegenomes.RAST.CDS.1214) or (Paraburkholderia_fungorum_MAG_01__testmultiplegenomes.RAST.CDS.1214 or Paraburkholderia_fungorum_MAG_01__testmultiplegenomes.RAST.CDS.2424) | -
D-glycero-D-manno-heptose 1,7-bisphosphate phosphatase | D-Glycero-D-manno-heptose 1,7-bisphosphate + Water => D-Glycero-D-manno-heptose 1-phosphate + hydrogenphosphate | cytosol | - | - | -
D-glycero-D-manno-hepose 1-phosphate adenyltransferase | ATP + D-Glycero-D-manno-heptose 1-phosphate + proton => ADP-D-glycero-D-manno-heptose + Diphosphate | cytosol | 2.7.7.70 | (Paraburkholderia_fungorum_MAG_01__testmultiplegenomes.RAST.CDS.2424 or Paraburkholderia_fungorum_MAG_01__testmultiplegenomes.RAST.CDS.1214) or (Paraburkholderia_fungorum_MAG_01__testmultiplegenomes.RAST.CDS.1214 or Paraburkholderia_fungorum_MAG_01__testmultiplegenomes.RAST.CDS.2424) | -
ADP-D-glycero-D-manno-heptose epimerase | ADP-D-glycero-D-manno-heptose => ADP-L-glycero-D-manno-heptose | cytosol | 5.1.3.20 | Paraburkholderia_fungorum_MAG_01__testmultiplegenomes.RAST.CDS.1215 | -
dTDP-4-dehydrorhamnose reductase, reversible | dTDP-4-dehydro-6-deoxy-L-mannose(2-) + proton + Nicotinamide adenine dinucleotide phosphate - reduced <=> dTDP-L-rhamnose + Nicotinamide adenine dinucleotide phosphate | cytosol | - | - | -
UDP-3-O-acetylglucosamine deacetylase | Water + UDP-3-O-(3-hydroxytetradecanoyl)-N-acetylglucosamine => Acetate + UDP-3-O-(3-hydroxytetradecanoyl)-D-glucosamine | cytosol | 3.5.1.108 | - | -
UDP-3-O-(3-hydroxymyristoyl)glucosamine acyltransferase | (R)-3-Hydroxytetradecanoyl-[acyl-carrier protein] + UDP-3-O-(3-hydroxytetradecanoyl)-D-glucosamine => acyl carrier protein + proton + UDP-2,3-bis(3-hydroxytetradecanoyl)glucosamine | cytosol | 2.3.1.191 | - | -
Lipid A disaccaride synthase | 2,3-Bis(3-hydroxytetradecanoyl)-beta-D-glucosaminyl 1-phosphate + UDP-2,3-bis(3-hydroxytetradecanoyl)glucosamine => proton + Lipid A Disaccharide + UDP | cytosol | 2.4.1.182 | - | -
Tetraacyldisaccharide 4kinase | ATP + Lipid A Disaccharide => ADP + proton + 2,3,23-Tetrakis(beta-hydroxymyristoyl)-D-glucosaminyl-1,6-beta-D-glucosamine 1,4-bisphosphate | cytosol | 2.7.1.130 | Paraburkholderia_fungorum_MAG_01__testmultiplegenomes.RAST.CDS.608 | -
UDP-sugar hydrolase | Water + UDP-2,3-bis(3-hydroxytetradecanoyl)glucosamine => 2 proton + 2,3-Bis(3-hydroxytetradecanoyl)-beta-D-glucosaminyl 1-phosphate + UMP | cytosol | 3.6.1.54 | - | -

Genes: Paraburkholderia_fungorum_MAG_01__testmultiplegenomes.RAST.CDS.1215, Paraburkholderia_fungorum_MAG_01__testmultiplegenomes.RAST.CDS.241, Paraburkholderia_fungorum_MAG_01__testmultiplegenomes.RAST.CDS.2424, Paraburkholderia_fungorum_MAG_01__testmultiplegenomes.RAST.CDS.1214, Paraburkholderia_fungorum_MAG_01__testmultiplegenomes.RAST.CDS.764, Paraburkholderia_fungorum_MAG_01__testmultiplegenomes.RAST.CDS.2172, Paraburkholderia_fungorum_MAG_01__testmultiplegenomes.RAST.CDS.606, Paraburkholderia_fungorum_MAG_01__testmultiplegenomes.RAST.CDS.2313, Paraburkholderia_fungorum_MAG_01__testmultiplegenomes.RAST.CDS.608